Folate biosynthesis in Thermobacillus composti KWC4

Genome GCF_000227705.2 (Bacilli); 7 of 9 orthologous groups present.

- FolE, GTP cyclohydrolase I (COG0302; EC 3.5.4.16): THECO_RS14800 (WP_015255846.1, 197 aa)
  GTP + H2O = 7,8-dihydroneopterin 3'-triphosphate + formate + H(+)
- NIF3, GTP cyclohydrolase II (COG0327; EC 3.5.4.16): THECO_RS11475 (WP_015255208.1, 371 aa), THECO_RS19105 (WP_015256647.1, 265 aa)
  GTP + H2O = 7,8-dihydroneopterin 3'-triphosphate + formate + H(+)
- FolB, Dihydroneopterin aldolase (COG1539; EC 4.1.2.25): THECO_RS17810 (WP_015256405.1, 126 aa)
  7,8-dihydroneopterin = 6-hydroxymethyl-7,8-dihydropterin + glycolaldehyde
- FolK, 7,8-dihydro-6-hydroxymethylpterin-pyrophosphokinase (COG0801; EC 2.7.6.3): THECO_RS17805 (WP_015256404.1, 185 aa)
  6-hydroxymethyl-7,8-dihydropterin + ATP = (7,8-dihydropterin-6-yl)methyl diphosphate + AMP + H(+)
- FolP, Dihydropteroate synthase (COG0294; EC 2.5.1.15): THECO_RS17815 (WP_015256406.1, 294 aa)
  (7,8-dihydropterin-6-yl)methyl diphosphate + 4-aminobenzoate = 7,8-dihydropteroate + diphosphate
- FolC, Folylpolyglutamate synthase/Dihydrofolate synthase (COG0285; EC 6.3.2.12;EC 6.3.2.17): THECO_RS12460 (WP_157373571.1, 461 aa)
  7,8-dihydropteroate + L-glutamate + ATP = 7,8-dihydrofolate + ADP + phosphate + H(+); (6S)-5,6,7,8-tetrahydrofolyl-(gamma-L-Glu)(n) + L-glutamate + ATP = (6S)-5,6,7,8-tetrahydrofolyl-(gamma-L-Glu)(n+1) + ADP + phosphate + H(+)
- FolA, Dihydrofolate reductase (COG0262; EC 1.5.1.3): THECO_RS08365 (WP_015254596.1, 165 aa), THECO_RS13955 (WP_015255699.1, 187 aa)
  (6S)-5,6,7,8-tetrahydrofolate + NADP(+) = 7,8-dihydrofolate + NADPH + H(+)
Not found in this genome: FolE2 (COG1469), PhoA (COG1785)
